Thiamine diphosphate biosynthesis in Enterococcus cecorum DSM 20682 = ATCC 43198

Class: Cofactor biosynthesis. Proteins placed by automatic annotation (unreviewed entries).

Member: tRNA uracil 4-sulfurtransferase (EC 2.8.1.4). Genes: thiI (OMO_00014, S1RMA1)
  [ThiI sulfur-carrier protein]-S-sulfanyl-L-cysteine + a uridine in tRNA + 2 reduced [2Fe-2S]-[ferredoxin] + ATP + H(+) = [ThiI sulfur-carrier protein]-L-cysteine + a 4-thiouridine in tRNA + 2 oxidized [2Fe-2S]-[ferredoxin] + AMP + diphosphate [RHEA:24176]
  [ThiS sulfur-carrier protein]-C-terminal Gly-Gly-AMP + S-sulfanyl-L-cysteinyl-[cysteine desulfurase] + AH2 = [ThiS sulfur-carrier protein]-C-terminal-Gly-aminoethanethioate + L-cysteinyl-[cysteine desulfurase] + A + AMP + 2 H(+) [RHEA:43340]
